Other semaphorin interactions

Organism: Bos taurus
Source: Reactome R-BTA-416700

Inferred computationally, by protein orthology, from the curated human pathway; names of forms and residue numbers follow that pathway's proteins.

Evidence (PubMed): 23050142, 16314868

Parent pathway: Semaphorin interactions

Steps (the source gives no order):

Step 1. SEMA4A binds to PLXND1
Equation: SEMA4A + PLXND1 => SEMA4A:PLXND1
Location: plasma membrane
Where:
  SEMA4A:PLXND1 = complex of SEMA4A, PLXND1
Evidence (PubMed): 17318185, 18374575

Step 2. SEMA4D interacts with CD72
Equation: CD72 + SEMA4D => SEMA4D:CD72
Location: plasma membrane
Where:
  SEMA4D:CD72 = complex of CD72, SEMA4D
Evidence (PubMed): 12882840, 11114375

Step 3. SEMA7A binds to PLXNC1
Equation: A0A3Q1N8R0 + SEMA7A => SEMA7A:PLXNC1
Location: plasma membrane
Where:
  SEMA7A:PLXNC1 = complex of A0A3Q1N8R0, SEMA7A
Evidence (PubMed): 10520995

Step 4. SEMA4D interacts with CD45
Equation: PTPRC + SEMA4D => SEMA4D:PTPRC
Location: plasma membrane
Where:
  SEMA4D:PTPRC = complex of PTPRC, SEMA4D
Evidence (PubMed): 10648410, 8955171

Step 5. SEMA3E binds to PLXND1
Equation: PLXND1 [plasma membrane] + SEMA3E [extracellular region] => SEMA3A:PLXND1 [plasma membrane]
Where:
  SEMA3A:PLXND1 = complex of PLXND1, SEMA3E
Evidence (PubMed): 15550623

Step 6. SEMA5A binds to PLXNB3
Equation: SEMA5A + PLXNB3 => SEMA5A:PLXNB3
Location: plasma membrane
Where:
  SEMA5A:PLXNB3 = complex of SEMA5A, PLXNB3
Evidence (PubMed): 15218527

Members (10): A0A3Q1N8R0, CD72, PLXNB3, PLXND1, PTPRC, SEMA3E, SEMA4A, SEMA4D, SEMA5A, SEMA7A